Organism: Anthoceros agrestis
Source: MapMan bin assignment (PLAZA 5.0)

Preprophase microtubule organization (10):
AagrBONN_evm.TU.Sc2ySwM_228.3600, AagrBONN_evm.TU.Sc2ySwM_228.3370, AagrBONN_evm.TU.Sc2ySwM_344.3269, AagrBONN_evm.TU.Sc2ySwM_344.1695, AagrBONN_evm.TU.Sc2ySwM_117.620, AagrBONN_evm.TU.Sc2ySwM_344.3270, AagrBONN_evm.TU.Sc2ySwM_362.2858, AagrBONN_evm.TU.Sc2ySwM_368.1478, AagrBONN_evm.TU.Sc2ySwM_228.5538, AagrBONN_evm.TU.Sc2ySwM_344.2392

Formation (8):
AagrBONN_evm.TU.Sc2ySwM_228.4982, AagrBONN_evm.TU.Sc2ySwM_368.1156, AagrBONN_evm.TU.Sc2ySwM_228.3246, AagrBONN_evm.TU.Sc2ySwM_362.1588, AagrBONN_evm.TU.Sc2ySwM_362.2842, AagrBONN_evm.TU.Sc2ySwM_117.1997, AagrBONN_evm.TU.Sc2ySwM_368.292, AagrBONN_evm.TU.Sc2ySwM_362.2422

Phragmoplast microtubule organization (7):
AagrBONN_evm.TU.Sc2ySwM_117.643, AagrBONN_evm.TU.Sc2ySwM_362.2504, AagrBONN_evm.TU.Sc2ySwM_344.5041, AagrBONN_evm.TU.Sc2ySwM_117.2942, AagrBONN_evm.TU.Sc2ySwM_344.1826, AagrBONN_evm.TU.Sc2ySwM_368.705, AagrBONN_evm.TU.Sc2ySwM_117.1594

Phragmoplast disassembly (5):
AagrBONN_evm.TU.Sc2ySwM_344.1957, AagrBONN_evm.TU.Sc2ySwM_228.3528, AagrBONN_evm.TU.Sc2ySwM_344.1911, AagrBONN_evm.TU.Sc2ySwM_117.2503, AagrBONN_evm.TU.Sc2ySwM_344.1525

Endoplasmic reticulum (ER) reorganisation (6):
AagrBONN_evm.TU.Sc2ySwM_117.2658, AagrBONN_evm.TU.Sc2ySwM_344.873, AagrBONN_evm.TU.Sc2ySwM_117.1101, AagrBONN_evm.TU.Sc2ySwM_362.1426, AagrBONN_evm.TU.Sc2ySwM_344.2565, AagrBONN_evm.TU.Sc2ySwM_368.2105

MapMan bin: Cell cycle organisation > cytokinesis
Identifier: 13.4
Parent bin: Cell cycle organisation
Child terms with annotated genes: Cell cycle organisation > cytokinesis > preprophase microtubule organization (10); Cell cycle organisation > cytokinesis > cell-plate formation (8); Cell cycle organisation > cytokinesis > phragmoplast microtubule organization (7); Cell cycle organisation > cytokinesis > phragmoplast disassembly (5); Cell cycle organisation > cytokinesis > endoplasmic reticulum (ER) reorganisation (6)
